A KEGG organism pathway
Organism: Chryseobacterium taihuense (Prokaryotes > Bacteria > Bacteroidota > Chryseobacterium)
Genes are placed on KEGG's reference pathway by orthology. The organism may not use every step.
Only part of this genome's gene assignments is listed here.

Reactions
- 3-Methyl-2-oxobutanoic acid => L-Valine. L-Valine + 2-Oxoglutarate <=> 3-Methyl-2-oxobutanoic acid + L-Glutamate (R01214, EC 2.6.1.42). Catalysed by branched-chain amino acid aminotransferase: ilvK (NCTC12078_00358).
- (S)-3-Methyl-2-oxopentanoic acid => L-Isoleucine. L-Isoleucine + 2-Oxoglutarate <=> (S)-3-Methyl-2-oxopentanoic acid + L-Glutamate (R02199, EC 2.6.1.42). Catalysed by branched-chain amino acid aminotransferase: ilvK.
- L-Leucine <=> 4-Methyl-2-oxopentanoate. L-Leucine + 2-Oxoglutarate <=> 4-Methyl-2-oxopentanoate + L-Glutamate (R01090, EC 2.6.1.42). Catalysed by branched-chain amino acid aminotransferase: ilvK.

The pathway described above: Valine, leucine and isoleucine biosynthesis - Chryseobacterium taihuense
KEGG pathway ctai00290
Class: Metabolism > Amino acid metabolism
